A KEGG organism pathway
Organism: Alloactinosynnema sp. L-07 (Prokaryotes > Bacteria > Actinomycetota > Alloactinosynnema)
Projected from a reference pathway through KEGG orthologs, so not all of it need apply to this organism.

## Genes
* CRK60729: Peptidyl-prolyl cis-trans isomerase [K03767; EC 5.2.1.8]

Name of this pathway: Viral life cycle - HIV-1 - Alloactinosynnema sp. L-07
KEGG pathway alo03250
Class: Genetic Information Processing > Information processing in viruses
